One subsystem of Gut microbiome atlas model msp_1851, a genome-scale metabolic model of unclassified Blautia (metagenomic species pangenome msp_1851): 8 reactions.
The model file names no subsystems; reactions are grouped by the subsystem or pathway that their identifiers have in BiGG, VMH, KEGG or MetaCyc, so a group may be only a fragment of its pathway.

1. UDP-N-acetylmuramoyl-L-alanyl-D-glutamyl-L-lysine:alanyl-D-alanine, EC 6.3.2.10
   ATP + Ala-Ala + UDP-N-acetylmuramoyl-L-alanyl-D-glutamyl-L-lysine → ADP + Phosphate + H+ + UDP-N-acetylmuramoyl-L-alanyl-D-glutamyl-L-lysyl-D-alanyl-D-alanine  (cytosol)

2. UDP-N-acetylmuramoyl-L-alanyl-D-glutamyl-L-lysine:alanyl-D-alanine, EC 6.3.2.10
   ATP + Ala-Ala + UDP-N-acetylmuramoyl-L-alanyl-gamma-D-glutamyl-L-lysine → ADP + Phosphate + H+ + UDPMurAc(oyl-L-Ala-D-gamma-Glu-L-Lys-D-Ala-D-Ala)  (cytosol)

3. UDPMurAc(oyl-L-Ala-D-gamma-Glu-L-Lys-D-Ala-D-Ala):undecaprenyl-, EC 2.7.8.13
   Undecaprenylphosphate + UDPMurAc(oyl-L-Ala-D-gamma-Glu-L-Lys-D-Ala-D-Ala) ⇌ UMP + MurAc(oyl-L-Ala-D-gamma-Glu-L-Lys-D-Ala-D-Ala)-diphospho- undecaprenol  (cytosol)

4. UDPMurAc(oyl-L-Ala-D-gamma-Glu-L-Lys-D-Ala-D-Ala):undecaprenyl-, EC 2.7.8.13
   Undecaprenylphosphate + UDP-N-acetylmuramoyl-L-alanyl-D-glutamyl-6-carboxy-L-lysyl-D-alanyl- D-alanine ⇌ UMP + Undecaprenyl-diphospho-N-acetylmuramoyl-L-alanyl-D-glutamyl-meso-2-6-diaminopimeloyl-D-alanyl-D-alanine  (cytosol)

5. UDP-N-acetylglucosamine-N-acetylmuramyl-(pentapeptide)pyrophosphoryl-undecaprenol N-acetylglucosamine transferase, EC 2.4.1.227
   UDP-N-acetylglucosamine + Undecaprenyl-diphospho-N-acetylmuramoyl-L-alanyl-D-glutamyl-meso-2-6-diaminopimeloyl-D-alanyl-D-alanine ⇌ UDP + Undecaprenyl-diphospho-N-acetylmuramoyl--N-acetylglucosamine-L-ala-D-glu-meso-2-6-diaminopimeloyl-D-ala-D-ala  (cytosol)

6. UDP-N-acetylglucosamine-N-acetylmuramyl-(pentapeptide)pyrophosphoryl-undecaprenol N-acetylglucosamine transferase, EC 2.4.1.227
   UDP-N-acetylglucosamine + MurAc(oyl-L-Ala-D-gamma-Glu-L-Lys-D-Ala-D-Ala)-diphospho- undecaprenol ⇌ UDP + Undecaprenyl-diphospho-N-acetylmuramoyl-(N-acetylglucosamine)-L-alanyl-gamma-D-glutamyl-L-lysyl-D-alanyl-D-alanine  (cytosol)

7. Undecaprenyl-diphospho-N-acetylmuramoyl-(N-acetylglucosamine)-, EC 6.3.1.2
   ATP + NH3 + Undecaprenyl-diphospho-N-acetylmuramoyl-(N-acetylglucosamine)-L-alanyl-gamma-D-glutamyl-L-lysyl-D-alanyl-D-alanine → ADP + Phosphate + H+ + Undecaprenyl-diphospho-N-acetylmuramoyl-(N-acetylglucosamine)-L-alanyl-D-isoglutaminyl-L-lysyl-D-alanyl-D-alanine  (cytosol)

8. Undecaprenyl-diphosphate phosphohydrolase, EC 3.6.1.27
   H2O + Bactoprenyl diphosphate → Phosphate + H+ + Undecaprenylphosphate  (cytosol)

Subsystem: Peptidoglycan biosynthesis